Organism: Mobiluncus mulieris ATCC 35239. Proteins placed by automatic annotation (unreviewed entries).

Sub-pathway: 7,8-dihydroneopterin triphosphate from GTP
Step 1 of 1: GTP cyclohydrolase I (EC 3.5.4.16). Genes: folE (HMPREF0580_2289, E0QTS4)
  GTP + H2O = 7,8-dihydroneopterin 3'-triphosphate + formate + H(+) [RHEA:17473]

Pathway: 7,8-dihydroneopterin triphosphate biosynthesis (cofactor biosynthesis) in Mobiluncus mulieris ATCC 35239.
